MapMan bin: RNA biosynthesis > RNA polymerase III-dependent transcription > TFIIIc transcription factor complex
Species: Salvia bowleyana
Database: MapMan bin assignment (PLAZA 5.0)
Identifier: 15.4.4
Parent bin: RNA biosynthesis > RNA polymerase III-dependent transcription
Child terms with annotated genes: RNA biosynthesis > RNA polymerase III-dependent transcription > TFIIIc transcription factor complex > component TFC1/Tau95 (2); RNA biosynthesis > RNA polymerase III-dependent transcription > TFIIIc transcription factor complex > promotor-binding component TFC3 (1); RNA biosynthesis > RNA polymerase III-dependent transcription > TFIIIc transcription factor complex > component TFC4/Tau131 (1); RNA biosynthesis > RNA polymerase III-dependent transcription > TFIIIc transcription factor complex > component TFC7/Tau55 (1)

RNA biosynthesis > RNA polymerase III-dependent transcription > TFIIIc transcription factor complex > component TFC1/Tau95 (2):
- SalBow5G1511
- SalBow5G1547

RNA biosynthesis > RNA polymerase III-dependent transcription > TFIIIc transcription factor complex > promotor-binding component TFC3 (1):
SalBow6G7155

RNA biosynthesis > RNA polymerase III-dependent transcription > TFIIIc transcription factor complex > component TFC4/Tau131 (1):
- SalBow7G2370

RNA biosynthesis > RNA polymerase III-dependent transcription > TFIIIc transcription factor complex > component TFC7/Tau55 (1):
SalBow7G3564
